Pathway: Porphyrin metabolism - Caldicellulosiruptor bescii
KEGG pathway ate00860
Organism: Caldicellulosiruptor bescii (Prokaryotes > Bacteria > other Bacillota > Caldicellulosiruptor)
Projected from a reference pathway through KEGG orthologs, so not all of it need apply to this organism.
Class: Metabolism > Metabolism of cofactors and vitamins

[Siroheme biosynthesis, glutamyl-tRNA => siroheme (module M00846, partly present)]
Step 1: L-Glutamyl-tRNA(Glu) => (S)-4-Amino-5-oxopentanoate. L-Glutamyl-tRNA(Glu) + NADPH + H+ <=> (S)-4-Amino-5-oxopentanoate + tRNA(Glu) + NADP+ (R04109, EC 1.2.1.70). Catalysed by glutamyl-tRNA reductase: Athe_1195.
Step 2: (S)-4-Amino-5-oxopentanoate => 5-Aminolevulinate. 5-Aminolevulinate <=> (S)-4-Amino-5-oxopentanoate (R02272, EC 5.4.3.8). Catalysed by glutamate-1-semialdehyde 2,1-aminomutase: Athe_1201.
Step 3: 5-Aminolevulinate => Porphobilinogen. 2 5-Aminolevulinate <=> Porphobilinogen + 2 H2O (R00036, EC 4.2.1.24). Catalysed by porphobilinogen synthase: Athe_1200.
Step 4: Porphobilinogen => Hydroxymethylbilane. 4 Porphobilinogen + H2O <=> Hydroxymethylbilane + 4 Ammonia (R00084, EC 2.5.1.61). Catalysed by hydroxymethylbilane synthase: Athe_1198.
Step 5: Hydroxymethylbilane => Uroporphyrinogen III. Hydroxymethylbilane <=> Uroporphyrinogen III + H2O (R03165, EC 4.2.1.75). Catalysed by uroporphyrinogen III methyltransferase / synthase: Athe_1199.
Step 6: Uroporphyrinogen III => Precorrin 2. 2 S-Adenosyl-L-methionine + Uroporphyrinogen III <=> 2 S-Adenosyl-L-homocysteine + Precorrin 2 (R03194, EC 2.1.1.107). Catalysed by uroporphyrinogen III methyltransferase / synthase: Athe_1199.
Step 7: Precorrin 2 => Sirohydrochlorin. Precorrin 2 + NAD+ <=> Sirohydrochlorin + NADH + H+ (R03947, EC 1.3.1.76). Catalysed by precorrin-2 dehydrogenase: Athe_1196.
Step 8: Sirohydrochlorin => Siroheme. Reaction R02864. No gene is listed for this step.

[Further reactions]
- L-Glutamate => L-Glutamyl-tRNA(Glu). tRNA(Glu) + L-Glutamate + ATP <=> L-Glutamyl-tRNA(Glu) + Diphosphate + AMP (R05578, EC 6.1.1.17). Catalysed by glutamyl-tRNA synthetase: Athe_0941.
- Fe2+ => Fe3+. Oxygen + 4 Fe2+ + 4 H+ <=> 4 Fe3+ + 2 H2O (R00078, EC 1.16.3.1). Catalysed by bacterioferritin: Athe_1748.
- Bilirubin beta-diglucuronide => D-Urobilinogen. Bilirubin beta-diglucuronide + 2 H2O + 3 Reduced acceptor <=> D-Urobilinogen + 2 D-Glucuronate + 3 Acceptor (R04979, EC 3.2.1.31). Catalysed by beta-glucuronidase: Athe_2086.
